Pbr025166.1 targets
Pyrus bretschneideri, PlantRegMap

Method: promoter scan with the factor's binding motif, no further support

Genes with the motif in their promoter (397):
Pbr000007.1, Pbr000018.1, Pbr000286.1, Pbr000352.3, Pbr000504.1, Pbr000524.1, Pbr000598.1, Pbr000931.1, Pbr001061.1, Pbr001063.1, Pbr001194.1, Pbr001252.1, Pbr001320.1, Pbr001362.1, Pbr001423.1, Pbr001439.1, Pbr001545.1, Pbr001881.1, Pbr002121.1, Pbr002135.1, Pbr002193.1, Pbr002319.1, Pbr002339.1, Pbr002357.1, Pbr002410.1,
Pbr002427.2, Pbr002624.1, Pbr002631.1, Pbr002636.1, Pbr002795.1, Pbr003245.1, Pbr003307.1, Pbr003388.1, Pbr003402.1, Pbr003678.1, Pbr003714.1, Pbr003780.1, Pbr003826.1, Pbr003859.1, Pbr003951.2, Pbr003976.1, Pbr004104.1, Pbr004166.1, Pbr004362.1, Pbr004445.1, Pbr004790.1, Pbr004890.1, Pbr004924.1, Pbr005268.1, Pbr005389.1,
Pbr005419.1, Pbr005487.1, Pbr005529.2, Pbr005634.1, Pbr005689.1, Pbr005752.2, Pbr005960.1, Pbr006056.1, Pbr006125.1, Pbr006178.1, Pbr006223.1, Pbr006526.1, Pbr006570.1, Pbr006654.1, Pbr006689.1, Pbr006720.1, Pbr006782.1, Pbr006878.1, Pbr006941.1, Pbr006950.1, Pbr007116.1, Pbr007147.1, Pbr007197.1, Pbr007208.1, Pbr007235.1,
Pbr007301.1, Pbr007369.1, Pbr007370.1, Pbr007491.1, Pbr007634.1, Pbr007677.1, Pbr007868.1, Pbr008280.1, Pbr008293.1, Pbr008296.1, Pbr008682.1, Pbr008855.1, Pbr008857.1, Pbr008868.1, Pbr008910.2, Pbr009024.1, Pbr009031.1, Pbr009060.1, Pbr009195.1, Pbr009275.1, Pbr009435.1, Pbr009520.1, Pbr009524.1, Pbr009528.1, Pbr009587.1,
Pbr009679.1, Pbr009811.1, Pbr009902.1, Pbr010182.1, Pbr010685.1, Pbr010713.1, Pbr010802.1, Pbr010856.1, Pbr010875.1, Pbr011101.1, Pbr011336.1, Pbr011405.1, Pbr011408.1, Pbr011657.1, Pbr011709.1, Pbr012103.1, Pbr012125.1, Pbr012373.1, Pbr012380.1, Pbr012471.1, Pbr012553.1, Pbr012601.1, Pbr012661.1, Pbr012735.1, Pbr012782.1,
Pbr012785.1, Pbr012988.1, Pbr013045.1, Pbr013076.1, Pbr013079.1, Pbr013125.1, Pbr013317.1, Pbr013394.1, Pbr013403.1, Pbr013453.1, Pbr013518.1, Pbr013598.1, Pbr013662.1, Pbr013807.1, Pbr013887.2, Pbr013915.1, Pbr013953.1, Pbr013972.1, Pbr013975.1, Pbr013992.1, Pbr014190.1, Pbr014194.1, Pbr014436.1, Pbr014441.1, Pbr014628.1,
Pbr014807.1, Pbr014834.1, Pbr014918.1, Pbr014941.1, Pbr014990.1, Pbr015543.1, Pbr015561.1, Pbr015711.1, Pbr015749.1, Pbr015813.1, Pbr015829.1, Pbr015902.1, Pbr015906.1, Pbr015954.1, Pbr015975.1, Pbr016179.1, Pbr016304.1, Pbr016415.1, Pbr016416.2, Pbr016469.1, Pbr016482.1, Pbr016575.1, Pbr016830.1, Pbr017006.1, Pbr017054.1,
Pbr017199.1, Pbr017211.1, Pbr017220.1, Pbr017264.1, Pbr017586.1, Pbr017659.1, Pbr017677.1, Pbr017785.1, Pbr018077.1, Pbr018167.1, Pbr018411.1, Pbr018463.1, Pbr018521.1, Pbr018834.1, Pbr018870.1, Pbr019022.1, Pbr019030.1, Pbr019241.1, Pbr019305.1, Pbr019475.1, Pbr019510.1, Pbr019862.1, Pbr019875.1, Pbr020007.1, Pbr020039.1,
Pbr020043.1, Pbr020157.1, Pbr020293.1, Pbr020357.1, Pbr020573.1, Pbr020581.1, Pbr020631.1, Pbr020713.1, Pbr020818.1, Pbr020843.1, Pbr020913.1, Pbr021120.1, Pbr021226.1, Pbr021227.1, Pbr021781.1, Pbr021832.2, Pbr021973.1, Pbr022029.1, Pbr022075.1, Pbr022171.1, Pbr022201.1, Pbr022236.1, Pbr022495.1, Pbr022497.1, Pbr022501.1,
Pbr022568.1, Pbr022742.1, Pbr022871.1, Pbr022875.1, Pbr022893.1, Pbr022894.1, Pbr022919.1, Pbr023207.1, Pbr023426.1, Pbr023710.1, Pbr023835.1, Pbr023912.1, Pbr023970.1, Pbr024366.2, Pbr024466.1, Pbr024640.1, Pbr024771.1, Pbr024917.1, Pbr024996.1, Pbr025011.1, Pbr025127.1, Pbr025198.1, Pbr025214.1, Pbr025241.1, Pbr025260.1,
Pbr025437.1, Pbr025738.1, Pbr025746.1, Pbr025867.1, Pbr025953.1, Pbr026036.1, Pbr026453.1, Pbr026485.1, Pbr026741.1, Pbr026884.1, Pbr026940.1, Pbr026946.1, Pbr026982.1, Pbr027282.1, Pbr027422.1, Pbr027476.1, Pbr027511.1, Pbr027534.1, Pbr027713.1, Pbr027731.1, Pbr027777.2, Pbr027857.1, Pbr027895.1, Pbr027964.1, Pbr028004.1,
Pbr028012.1, Pbr028315.1, Pbr028483.1, Pbr028654.2, Pbr028666.1, Pbr028837.1, Pbr028930.1, Pbr028936.1, Pbr028974.2, Pbr028990.2, Pbr029177.1, Pbr029279.1, Pbr029505.1, Pbr029701.1, Pbr029705.1, Pbr029714.1, Pbr029929.1, Pbr030408.1, Pbr030622.1, Pbr030638.1, Pbr030680.1, Pbr030735.1, Pbr030748.1, Pbr030798.1, Pbr031040.1,
Pbr031204.1, Pbr031351.1, Pbr031493.1, Pbr031551.1, Pbr031556.1, Pbr031668.1, Pbr031670.1, Pbr031698.1, Pbr031783.1, Pbr031905.1, Pbr031969.1, Pbr032047.1, Pbr032079.1, Pbr032133.1, Pbr032347.1, Pbr032718.1, Pbr032963.1, Pbr033022.1, Pbr033122.1, Pbr033254.1, Pbr033308.1, Pbr033628.1, Pbr033901.1, Pbr034016.1, Pbr034146.1,
Pbr034197.1, Pbr034256.1, Pbr034351.1, Pbr034425.1, Pbr034772.1, Pbr034826.1, Pbr034886.1, Pbr035084.1, Pbr035618.1, Pbr035645.1, Pbr036005.1, Pbr036052.1, Pbr036075.1, Pbr036120.1, Pbr036167.1, Pbr036263.1, Pbr036578.1, Pbr036775.1, Pbr036795.1, Pbr036866.1, Pbr037237.1, Pbr037318.1, Pbr037350.1, Pbr037530.1, Pbr037609.1,
Pbr037651.1, Pbr037733.1, Pbr037752.1, Pbr037885.1, Pbr037887.1, Pbr038144.1, Pbr038266.1, Pbr038361.1, Pbr038807.1, Pbr039307.2, Pbr039312.1, Pbr039483.2, Pbr039748.1, Pbr039801.1, Pbr039979.1, Pbr040083.1, Pbr040228.1, Pbr040231.1, Pbr040392.1, Pbr040411.1, Pbr040657.1, Pbr040693.1, Pbr040716.4, Pbr040795.1, Pbr041174.1,
Pbr041356.1, Pbr041392.1, Pbr041512.1, Pbr041637.1, Pbr041652.1, Pbr041696.1, Pbr041702.1, Pbr041773.1, Pbr041825.1, Pbr042102.1, Pbr042165.1, Pbr042280.1, Pbr042282.1, Pbr042656.1, Pbr042664.1, Pbr042665.1, Pbr042728.1, Pbr042733.1, Pbr042771.1, Pbr042784.1, Pbr042808.1, Pbr042879.1
